L-valine degradation in Rhodococcus spelaei

Class: Amino-acid degradation. Proteins placed by automatic annotation (unreviewed entries).

Member: 3-hydroxyisobutyrate dehydrogenase (EC 1.1.1.31). Genes: mmsB (FK531_20035, A0A541B083)
  3-hydroxy-2-methylpropanoate + NAD(+) = 2-methyl-3-oxopropanoate + NADH + H(+) [RHEA:17681]
